Organism: Oryza glaberrima. PlantSEED functional roles with their genes and reactions; genes were assigned by protein similarity to curated Arabidopsis enzymes.

Succinate dehydrogenase (ubiquinone) flavoprotein subunit SDH1/SDHA (EC 1.3.5.1)
  genes: LOC127779182 (ORGLA07G0020100)
  Succinate + Ubiquinone-8 => Fumarate + Ubiquinol-8
Succinate dehydrogenase (ubiquinone) iron-sulfur subunit SDH2/SDHB (EC 1.3.5.1)
  genes: LOC127781942 (ORGLA08G0007700), LOC127785364 (ORGLA09G0057800)
  Succinate + Ubiquinone-8 => Fumarate + Ubiquinol-8

PlantSEED subsystem: Respiratory complex II (succinate dehydrogenase).
Class: Energy
MetaCyc pathways covered: aerobic respiration I (cytochrome c); aerobic respiration III (alternative oxidase pathway)